Glycine cleavage in Fluviicola taffensis DSM 16823

Genome GCF_000194605.1 (Bacteroidota); 5 of 5 orthologous groups present.

- GcvP1, Glycine cleavage system protein P (pyridoxal-binding), N-terminal domain (COG0403; EC 1.4.4.2): FLUTA_RS08130 (WP_148235500.1, 944 aa)
  N(6)-[(R)-lipoyl]-L-lysyl-[glycine-cleavage complex H protein] + glycine + H(+) = N(6)-[(R)-S(8)-aminomethyldihydrolipoyl]-L-lysyl-[glycine-cleavage complex H protein] + CO2
- GcvP2, Glycine cleavage system protein P (pyridoxal-binding), C-terminal domain (COG1003; EC 1.4.4.2): FLUTA_RS08130 (WP_148235500.1, 944 aa)
  N(6)-[(R)-lipoyl]-L-lysyl-[glycine-cleavage complex H protein] + glycine + H(+) = N(6)-[(R)-S(8)-aminomethyldihydrolipoyl]-L-lysyl-[glycine-cleavage complex H protein] + CO2
- GcvT, Glycine cleavage system protein T (aminomethyltransferase) (COG0404; EC 2.1.2.10): FLUTA_RS19725 (WP_013688674.1, 360 aa)
  N(6)-[(R)-S(8)-aminomethyldihydrolipoyl]-L-lysyl-[protein] + (6S)-5,6,7,8-tetrahydrofolate = N(6)-[(R)-dihydrolipoyl]-L-lysyl-[protein] + (6R)-5,10-methylene-5,6,7,8-tetrahydrofolate + NH4(+)
- GcvH, Glycine cleavage system protein H (lipoate-binding) (COG0509): FLUTA_RS09670 (WP_013686690.1, 125 aa)
- Lpd, Dihydrolipoyl dehydrogenase (COG1249; EC 1.8.1.4): FLUTA_RS11295 (WP_013687011.1, 467 aa), FLUTA_RS13785 (WP_013687499.1, 463 aa), FLUTA_RS16390 (WP_013688018.1, 496 aa)
  N(6)-[(R)-dihydrolipoyl]-L-lysyl-[protein] + NAD(+) = N(6)-[(R)-lipoyl]-L-lysyl-[protein] + NADH + H(+)
